# Protein translocation > mitochondrion > outer mitochondrion membrane SAM insertion system > component SAM/Tob55

Organism: Tarenaya hassleriana
Source: MapMan bin assignment (PLAZA 5.0)

Genes assigned to this bin (2):
- THA.LOC104826843
- THA.LOC104816537

Identifier: 23.2.2.1
Parent bin: Protein translocation > mitochondrion > outer mitochondrion membrane SAM insertion system
